Lipid metabolism > lipid droplet-associated activities
Calamus simplicifolius, MapMan bin assignment (PLAZA 5.0)

Identifier: 5.9
Parent bin: Lipid metabolism
Child terms with annotated genes: Lipid metabolism > lipid droplet-associated activities > lipid droplet biogenesis factor (SEIPIN) (1); Lipid metabolism > lipid droplet-associated activities > lipid droplet structural protein (OLEOSIN/OLO) (7); Lipid metabolism > lipid droplet-associated activities > peroxygenase (CALEOSIN/CLO/PXG) (8); Lipid metabolism > lipid droplet-associated activities > dehydrogenase (STEROLEOSIN/SLO/HSD) (1); Lipid metabolism > lipid droplet-associated activities > associated factor (LDAP) (3); Lipid metabolism > lipid droplet-associated activities > associated factor (LDIP) (2); Lipid metabolism > lipid droplet-associated activities > associated factor (OBAP) (2)

Lipid metabolism > lipid droplet-associated activities > lipid droplet biogenesis factor (SEIPIN) (1):
CALSI_Maker00039831

Lipid metabolism > lipid droplet-associated activities > lipid droplet structural protein (OLEOSIN/OLO) (7):
CALSI_Maker00001255 CALSI_Maker00012050 CALSI_Maker00017391 CALSI_Maker00032080 CALSI_Maker00044811 CALSI_Maker00045399 CALSI_Maker00046748

Lipid metabolism > lipid droplet-associated activities > peroxygenase (CALEOSIN/CLO/PXG) (8):
CALSI_Maker00014869, CALSI_Maker00019043, CALSI_Maker00019705, CALSI_Maker00026961, CALSI_Maker00035737, CALSI_Maker00040861, CALSI_Maker00046622, CALSI_Maker00048614

Lipid metabolism > lipid droplet-associated activities > dehydrogenase (STEROLEOSIN/SLO/HSD) (1):
CALSI_Maker00046659

Lipid metabolism > lipid droplet-associated activities > associated factor (LDAP) (3):
CALSI_Maker00015236, CALSI_Maker00028916, CALSI_Maker00040988

Lipid metabolism > lipid droplet-associated activities > associated factor (LDIP) (2):
CALSI_Maker00025934, CALSI_Maker00036409

Lipid metabolism > lipid droplet-associated activities > associated factor (OBAP) (2):
CALSI_Maker00025524, CALSI_Maker00047173
